EMBL GEMs Vibrio nigripulchritudo SFn1: Cell Envelope Biosynthesis
Organism: Vibrio nigripulchritudo SFn1
108 reactions and 45 genes.
The model file names no subsystems; reactions are grouped by the subsystem or pathway that their identifiers have in BiGG, VMH, KEGG or MetaCyc, so a group may be only a fragment of its pathway.

- Acetoacetyl-ACP + H+ + NADPH <=> (3R)-3-Hydroxyacyl-[acyl-carrier protein] + NADP+ in the cytosol. 3-oxoacyl-[acyl-carrier-protein] reductase (n-C4:0) (EC 1.1.1.100), encoded by fabG [WP_004406113_1] or WP_022549935.1 or QMG91_RS04540 [WP_022551338_1] or WP_022561150.1 or QMG91_RS24360 [WP_022561563_1].
- (3R)-3-Hydroxyacyl-[acyl-carrier protein] => But-2-enoyl-[acyl-carrier protein] + H2O in the cytosol. 3-hydroxyacyl-[acyl-carrier-protein] dehydratase (n-C4:0) (EC 4.2.1.58), encoded by fabA [WP_004409178_1] or WP_038122755.1.
- But-2-enoyl-[acyl-carrier protein] + H+ + NADH => Butyryl-ACP (n-C4:0ACP) + NAD+ in the cytosol. Enoyl-[acyl-carrier-protein] reductase (NADH) (n-C4:0) (EC 2.3.1.-), no gene assigned.
- Butyryl-ACP (n-C4:0ACP) + H+ + Malonyl-[acyl-carrier protein] => 3-Oxohexanoyl-[acyl-carrier protein] + Acyl carrier protein + CO2 in the cytosol. 3-oxoacyl-[acyl-carrier-protein] synthase (n-C6:0) (EC 2.3.1.86), encoded by WP_022550004.1 or WP_022550276.1 or WP_022551190.1 or WP_022561423.1 or WP_038200038.1.
- 3-Oxohexanoyl-[acyl-carrier protein] + H+ + NADPH <=> (R)-3-Hydroxyhexanoyl-[acyl-carrier protein] + NADP+ in the cytosol. 3-oxoacyl-[acyl-carrier-protein] reductase (n-C6:0) (EC 2.3.1.86), encoded by fabG [WP_004406113_1] or WP_022549935.1 or QMG91_RS04540 [WP_022551338_1] or WP_022561150.1 or QMG91_RS24360 [WP_022561563_1].
- (R)-3-Hydroxyhexanoyl-[acyl-carrier protein] => H2O + Trans-Hex-2-enoyl-[acyl-carrier protein] in the cytosol. 3-hydroxyacyl-[acyl-carrier-protein] dehydratase (n-C6:0) (EC 4.2.1.59), encoded by fabA [WP_004409178_1] or WP_038122755.1.
- H+ + NADH + Trans-Hex-2-enoyl-[acyl-carrier protein] => Hexanoyl-ACP (n-C6:0ACP) + NAD+ in the cytosol. Enoyl-[acyl-carrier-protein] reductase (NADH) (n-C6:0) (EC 2.3.1.-), no gene assigned.
- H+ + Hexanoyl-ACP (n-C6:0ACP) + Malonyl-[acyl-carrier protein] => 3-Oxooctanoyl-[acyl-carrier protein] + Acyl carrier protein + CO2 in the cytosol. 3-oxoacyl-[acyl-carrier-protein] synthase (n-C8:0) (EC 2.3.1.86), encoded by WP_022550004.1 or WP_022550276.1 or WP_022551190.1 or WP_022561423.1 or WP_038200038.1.
- 3-Oxooctanoyl-[acyl-carrier protein] + H+ + NADPH <=> (R)-3-Hydroxyoctanoyl-[acyl-carrier protein] + NADP+ in the cytosol. 3-oxoacyl-[acyl-carrier-protein] reductase (n-C8:0) (EC 2.3.1.86), encoded by fabG [WP_004406113_1] or WP_022549935.1 or QMG91_RS04540 [WP_022551338_1] or WP_022561150.1 or QMG91_RS24360 [WP_022561563_1].
- (R)-3-Hydroxyoctanoyl-[acyl-carrier protein] => H2O + Trans-Oct-2-enoyl-[acyl-carrier protein] in the cytosol. 3-hydroxyacyl-[acyl-carrier-protein] dehydratase (n-C8:0) (EC 4.2.1.59), encoded by fabA [WP_004409178_1] or WP_038122755.1.
- H+ + NADH + Trans-Oct-2-enoyl-[acyl-carrier protein] => NAD+ + Octanoyl-ACP (n-C8:0ACP) in the cytosol. Enoyl-[acyl-carrier-protein] reductase (NADH) (n-C8:0) (EC 2.3.1.-), no gene assigned.
- H+ + Malonyl-[acyl-carrier protein] + Octanoyl-ACP (n-C8:0ACP) => 3-Oxodecanoyl-[acyl-carrier protein] + Acyl carrier protein + CO2 in the cytosol. 3-oxoacyl-[acyl-carrier-protein] synthase (n-C10:0) (EC 2.3.1.86), encoded by WP_022550004.1 or WP_022550276.1 or WP_022551190.1 or WP_022561423.1 or WP_038200038.1.
- 3-Oxodecanoyl-[acyl-carrier protein] + H+ + NADPH <=> (R)-3-Hydroxydecanoyl-[acyl-carrier protein] + NADP+ in the cytosol. 3-oxoacyl-[acyl-carrier-protein] reductase (n-C10:0) (EC 2.3.1.86), encoded by fabG [WP_004406113_1] or WP_022549935.1 or QMG91_RS04540 [WP_022551338_1] or WP_022561150.1 or QMG91_RS24360 [WP_022561563_1].
- (R)-3-Hydroxydecanoyl-[acyl-carrier protein] => H2O + Trans-Dec-2-enoyl-[acyl-carrier protein] in the cytosol. 3-hydroxyacyl-[acyl-carrier-protein] dehydratase (n-C10:0) (EC 4.2.1.59), encoded by fabA [WP_004409178_1] or WP_038122755.1.
- Trans-Dec-2-enoyl-[acyl-carrier protein] <=> Cis-dec-3-enoyl-[acyl-carrier protein] (n-C10:1) in the cytosol. Trans-2-decenoyl-ACP isomerase, encoded by fabA [WP_004409178_1].
- Cis-dec-3-enoyl-[acyl-carrier protein] (n-C10:1) + H+ + Malonyl-[acyl-carrier protein] => 3-oxo-cis-dodec-5-enoyl-[acyl-carrier protein] + Acyl carrier protein + CO2 in the cytosol. 3-oxoacyl-[acyl-carrier-protein] synthase (n-C12:1) (EC 2.3.1.41), encoded by WP_022550004.1 or WP_022550276.1 or WP_022561423.1 or WP_038200038.1.
- 3-oxo-cis-dodec-5-enoyl-[acyl-carrier protein] + H+ + NADPH => (R)-3-hydroxy-cis-dodec-5-enoyl-[acyl-carrier protein] + NADP+ in the cytosol. 3-oxoacyl-[acyl-carrier-protein] reductase (n-C12:1) (EC 1.1.1.100), encoded by fabG [WP_004406113_1] or WP_022549935.1 or QMG91_RS04540 [WP_022551338_1] or WP_022561150.1 or QMG91_RS24360 [WP_022561563_1].
- (R)-3-hydroxy-cis-dodec-5-enoyl-[acyl-carrier protein] => H2O + Trans-3-cis-5-dodecenoyl-[acyl-carrier protein] in the cytosol. 3-hydroxyacyl-[acyl-carrier-protein] dehydratase (n-C12:1) (EC 4.2.1.61), encoded by fabA [WP_004409178_1] or WP_038122755.1.
- H+ + NADH + Trans-3-cis-5-dodecenoyl-[acyl-carrier protein] => Cis-dodec-5-enoyl-[acyl-carrier protein] (n-C12:1) + NAD+ in the cytosol. Enoyl-[acyl-carrier-protein] reductase (NADH) (n-C12:1) (EC 1.3.1.9), no gene assigned.
- Cis-dodec-5-enoyl-[acyl-carrier protein] (n-C12:1) + H+ + Malonyl-[acyl-carrier protein] => 3-oxo-cis-myristol-7-eoyl-[acyl-carrier protein] + Acyl carrier protein + CO2 in the cytosol. 3-oxoacyl-[acyl-carrier-protein] synthase (n-C14:1) (EC 2.3.1.41), encoded by WP_022550004.1 or WP_022550276.1 or WP_022561423.1 or WP_038200038.1.
- 3-oxo-cis-myristol-7-eoyl-[acyl-carrier protein] + H+ + NADPH => (R)-3-hydroxy-cis-myristol-7-eoyl-[acyl-carrier protein] + NADP+ in the cytosol. 3-oxoacyl-[acyl-carrier-protein] reductase (n-C14:1) (EC 1.1.1.100), encoded by fabG [WP_004406113_1] or WP_022549935.1 or QMG91_RS04540 [WP_022551338_1] or WP_022561150.1 or QMG91_RS24360 [WP_022561563_1].
- (R)-3-hydroxy-cis-myristol-7-eoyl-[acyl-carrier protein] => H2O + Trans-3-cis-7-myristoleoyl-[acyl-carrier protein] in the cytosol. 3-hydroxyacyl-[acyl-carrier-protein] dehydratase (n-C14:1) (EC 4.2.1.61), encoded by fabA [WP_004409178_1] or WP_038122755.1.
- H+ + NADH + Trans-3-cis-7-myristoleoyl-[acyl-carrier protein] => NAD+ + Cis-tetradec-7-enoyl-[acyl-carrier protein] (n-C14:1) in the cytosol. Enoyl-[acyl-carrier-protein] reductase (NADH) (n-C14:1) (EC 1.3.1.9), no gene assigned.
- H+ + Malonyl-[acyl-carrier protein] + Cis-tetradec-7-enoyl-[acyl-carrier protein] (n-C14:1) => 3-oxo-cis-palm-9-eoyl-[acyl-carrier protein] + Acyl carrier protein + CO2 in the cytosol. 3-oxoacyl-[acyl-carrier-protein] synthase (n-C16:1) (EC 2.3.1.41), encoded by WP_022550004.1 or WP_022550276.1 or WP_022561423.1 or WP_038200038.1.
- 3-oxo-cis-palm-9-eoyl-[acyl-carrier protein] + H+ + NADPH => (R)-3-hydroxy-cis-palm-9-eoyl-[acyl-carrier protein] + NADP+ in the cytosol. 3-oxoacyl-[acyl-carrier-protein] reductase (n-C16:1) (EC 1.1.1.100), encoded by fabG [WP_004406113_1] or WP_022549935.1 or QMG91_RS04540 [WP_022551338_1] or WP_022561150.1 or QMG91_RS24360 [WP_022561563_1].
- (R)-3-hydroxy-cis-palm-9-eoyl-[acyl-carrier protein] => H2O + Trans-3-cis-9-palmitoleoyl-[acyl-carrier protein] in the cytosol. 3-hydroxyacyl-[acyl-carrier-protein] dehydratase (n-C16:1) (EC 4.2.1.61), encoded by fabA [WP_004409178_1] or WP_038122755.1.
- H+ + NADH + Trans-3-cis-9-palmitoleoyl-[acyl-carrier protein] => Cis-hexadec-9-enoyl-[acyl-carrier protein] (n-C16:1) + NAD+ in the cytosol. Enoyl-[acyl-carrier-protein] reductase (NADH) (n-C16:1) (EC 1.3.1.9), no gene assigned.
- H+ + Cis-hexadec-9-enoyl-[acyl-carrier protein] (n-C16:1) + Malonyl-[acyl-carrier protein] => 3-oxo-cis-vacc-11-enoyl-[acyl-carrier protein] + Acyl carrier protein + CO2 in the cytosol. 3-oxoacyl-[acyl-carrier-protein] synthase (n-C18:1) (EC 2.3.1.179), encoded by WP_022550004.1 or WP_022550276.1 or WP_022551190.1 or WP_022561423.1 or WP_038200038.1.
- 3-oxo-cis-vacc-11-enoyl-[acyl-carrier protein] + H+ + NADPH => (R)-3-hydroxy-cis-vacc-11-enoyl-[acyl-carrier protein] + NADP+ in the cytosol. 3-oxoacyl-[acyl-carrier-protein] reductase (n-C18:1) (EC 1.1.1.100), encoded by fabG [WP_004406113_1] or WP_022549935.1 or QMG91_RS04540 [WP_022551338_1] or WP_022561150.1 or QMG91_RS24360 [WP_022561563_1].
- (R)-3-hydroxy-cis-vacc-11-enoyl-[acyl-carrier protein] => H2O + Trans-3-cis-11-vacceoyl-[acyl-carrier protein] in the cytosol. 3-hydroxyacyl-[acyl-carrier-protein] dehydratase (n-C18:1) (EC 4.2.1.61), encoded by fabA [WP_004409178_1] or WP_038122755.1.
- H+ + NADH + Trans-3-cis-11-vacceoyl-[acyl-carrier protein] => NAD+ + Cis-octadec-11-enoyl-[acyl-carrier protein] (n-C18:1) in the cytosol. Enoyl-[acyl-carrier-protein] reductase (NADH) (n-C18:1) (EC 1.3.1.9), no gene assigned.
- Acyl carrier protein + ATP + Tetradecanoate (n-C14:0) => AMP + Myristoyl-ACP (n-C14:0ACP) + Diphosphate in the cytosol. Acyl-[acyl-carrier-protein] synthetase (n-C14:0) (EC 6.2.1.20), encoded by WP_022551223.1.
- H+ + Malonyl-[acyl-carrier protein] + Myristoyl-ACP (n-C14:0ACP) => 3-Oxohexadecanoyl-[acyl-carrier protein] + Acyl carrier protein + CO2 in the cytosol. 3-oxoacyl-[acyl-carrier-protein] synthase (n-C16:0) (EC 2.3.1.86), encoded by WP_022550004.1 or WP_022550276.1 or WP_022551190.1 or WP_022561423.1 or WP_038200038.1.
- 3-Oxohexadecanoyl-[acyl-carrier protein] + H+ + NADPH <=> R-3-hydroxypalmitoyl-[acyl-carrier protein] + NADP+ in the cytosol. 3-oxoacyl-[acyl-carrier-protein] reductase (n-C16:0) (EC 2.3.1.86), encoded by fabG [WP_004406113_1] or WP_022549935.1 or QMG91_RS04540 [WP_022551338_1] or WP_022561150.1 or QMG91_RS24360 [WP_022561563_1].
- R-3-hydroxypalmitoyl-[acyl-carrier protein] => H2O + Trans-Hexadec-2-enoyl-[acyl-carrier protein] in the cytosol. 3-hydroxyacyl-[acyl-carrier-protein] dehydratase (n-C16:0) (EC 4.2.1.59), encoded by fabA [WP_004409178_1] or WP_038122755.1.
- H+ + NADH + Trans-Hexadec-2-enoyl-[acyl-carrier protein] => NAD+ + Palmitoyl-ACP (n-C16:0ACP) in the cytosol. Enoyl-[acyl-carrier-protein] reductase (NADH) (n-C16:0) (EC 1.3.1.9), no gene assigned.
- H+ + Malonyl-[acyl-carrier protein] + Palmitoyl-ACP (n-C16:0ACP) => 3-Oxooctadecanoyl-[acyl-carrier protein] + Acyl carrier protein + CO2 in the cytosol. 3-oxoacyl-[acyl-carrier-protein] synthase (n-C18:0) (EC 2.3.1.41), encoded by WP_022550004.1 or WP_022550276.1 or WP_022551190.1 or WP_022561423.1 or WP_038200038.1.
- 3-Oxooctadecanoyl-[acyl-carrier protein] + H+ + NADPH <=> (R)-3-Hydroxyoctadecanoyl-[acyl-carrier protein] + NADP+ in the cytosol. 3-oxoacyl-[acyl-carrier-protein] reductase (n-C18:0) (EC 1.1.1.100), encoded by fabG [WP_004406113_1] or WP_022549935.1 or QMG91_RS04540 [WP_022551338_1] or WP_022561150.1 or QMG91_RS24360 [WP_022561563_1].
- (R)-3-Hydroxyoctadecanoyl-[acyl-carrier protein] => H2O + Trans-octadec-2-enoyl-[acyl-carrier protein] in the cytosol. 3-hydroxyacyl-[acyl-carrier-protein] dehydratase (n-C18:0) (EC 4.2.1.61), encoded by fabA [WP_004409178_1] or WP_038122755.1.
- H+ + NADH + Trans-octadec-2-enoyl-[acyl-carrier protein] => NAD+ + Octadecanoyl-ACP (n-C18:0ACP) in the cytosol. Enoyl-[acyl-carrier-protein] reductase (NADH) (n-C18:0) (EC 1.3.1.9), no gene assigned.
- Acyl carrier protein + ATP + Tetradecenoate (n-C14:1) => AMP + Diphosphate + Cis-tetradec-7-enoyl-[acyl-carrier protein] (n-C14:1) in the cytosol. Acyl-[acyl-carrier-protein] synthetase  (n-C14:1) (EC 6.2.1.20), encoded by WP_022551223.1.
- H2O + Cis-tetradec-7-enoyl-[acyl-carrier protein] (n-C14:1) => Acyl carrier protein + H+ + Tetradecenoate (n-C14:1) in the cytosol. Fatty-acyl-ACP hydrolase (EC 3.1.2.14), encoded by QMG91_RS22570 [WP_004402959_1].
- Acyl carrier protein + ATP + Hexadecanoate (n-C16:0) => AMP + Palmitoyl-ACP (n-C16:0ACP) + Diphosphate in the cytosol. Acyl-[acyl-carrier-protein] synthetase  (n-C16:0) (EC 6.2.1.20), encoded by WP_022551223.1.
- H2O + Palmitoyl-ACP (n-C16:0ACP) => Acyl carrier protein + H+ + Hexadecanoate (n-C16:0) in the cytosol. Fatty-acyl-ACP hydrolase (EC 3.1.2.14), encoded by QMG91_RS22570 [WP_004402959_1].
- Acyl carrier protein + ATP + Hexadecenoate (n-C16:1) => AMP + Cis-hexadec-9-enoyl-[acyl-carrier protein] (n-C16:1) + Diphosphate in the cytosol. Acyl-[acyl-carrier-protein] synthetase  (n-C16:1), encoded by WP_022551223.1.
- H2O + Cis-hexadec-9-enoyl-[acyl-carrier protein] (n-C16:1) => Acyl carrier protein + H+ + Hexadecenoate (n-C16:1) in the cytosol. Fatty-acyl-ACP hydrolase (EC 3.1.2.14), encoded by QMG91_RS22570 [WP_004402959_1].
- Acyl carrier protein + ATP + Octadecenoate (n-C18:1) => AMP + Cis-octadec-11-enoyl-[acyl-carrier protein] (n-C18:1) + Diphosphate in the cytosol. Acyl-[acyl-carrier-protein] synthetase  (n-C18:1), encoded by WP_022551223.1.
- Acyl carrier protein + ATP + Octadecanoate (n-C18:0) => AMP + Octadecanoyl-ACP (n-C18:0ACP) + Diphosphate in the cytosol. Acyl-[acyl-carrier-protein] synthetase  (n-C18:0) (EC 6.2.1.20), encoded by WP_022551223.1.
- Acyl carrier protein + ATP + Dodecanoate (n-C12:0) => AMP + Dodecanoyl-ACP (n-C12:0ACP) + Diphosphate in the cytosol. Acyl-[acyl-carrier-protein] synthetase  (n-C12:0) (EC 6.2.1.), encoded by WP_022551223.1.
- Dodecanoyl-ACP (n-C12:0ACP) + H+ + Malonyl-[acyl-carrier protein] => 3-Oxotetradecanoyl-[acyl-carrier protein] + Acyl carrier protein + CO2 in the cytosol. 3-oxoacyl-[acyl-carrier-protein] synthase (n-C14:0) (EC 2.3.1.86), encoded by WP_022550004.1 or WP_022550276.1 or WP_022551190.1 or WP_022561423.1 or WP_038200038.1.
- 3-Oxotetradecanoyl-[acyl-carrier protein] + H+ + NADPH <=> (R)-3-Hydroxytetradecanoyl-[acyl-carrier protein] + NADP+ in the cytosol. 3-oxoacyl-[acyl-carrier-protein] reductase (n-C14:0) (EC 2.3.1.86), encoded by fabG [WP_004406113_1] or WP_022549935.1 or QMG91_RS04540 [WP_022551338_1] or WP_022561150.1 or QMG91_RS24360 [WP_022561563_1].
- (R)-3-Hydroxytetradecanoyl-[acyl-carrier protein] => H2O + Trans-Tetradec-2-enoyl-[acyl-carrier protein] in the cytosol. 3-hydroxyacyl-[acyl-carrier-protein] dehydratase (n-C14:0) (EC 4.2.1.59), encoded by fabA [WP_004409178_1] or WP_038122755.1.
- H+ + NADH + Trans-Tetradec-2-enoyl-[acyl-carrier protein] => Myristoyl-ACP (n-C14:0ACP) + NAD+ in the cytosol. Enoyl-[acyl-carrier-protein] reductase (NADH) (n-C14:0) (EC 2.3.1.-), no gene assigned.
- H2O + Myristoyl-ACP (n-C14:0ACP) => Acyl carrier protein + H+ + Tetradecanoate (n-C14:0) in the cytosol. Fatty-acyl-ACP hydrolase (EC 3.1.2.14), encoded by QMG91_RS22570 [WP_004402959_1].
- Acyl carrier protein + ATP + Decanoate (n-C10:0) => AMP + Decanoyl-ACP (n-C10:0ACP) + Diphosphate in the cytosol. Acyl-[acyl-carrier-protein] synthetase  (n-C10:0) (EC 6.2.1.20), encoded by WP_022551223.1.
- Decanoyl-ACP (n-C10:0ACP) + H+ + Malonyl-[acyl-carrier protein] => 3-Oxododecanoyl-[acyl-carrier protein] + Acyl carrier protein + CO2 in the cytosol. 3-oxoacyl-[acyl-carrier-protein] synthase (n-C12:0) (EC 2.3.1.86), encoded by WP_022550004.1 or WP_022550276.1 or WP_022551190.1 or WP_022561423.1 or WP_038200038.1.
- 3-Oxododecanoyl-[acyl-carrier protein] + H+ + NADPH <=> (R)-3-Hydroxydodecanoyl-[acyl-carrier protein] + NADP+ in the cytosol. 3-oxoacyl-[acyl-carrier-protein] reductase (n-C12:0) (EC 2.3.1.86), encoded by fabG [WP_004406113_1] or WP_022549935.1 or QMG91_RS04540 [WP_022551338_1] or WP_022561150.1 or QMG91_RS24360 [WP_022561563_1].
- (R)-3-Hydroxydodecanoyl-[acyl-carrier protein] => H2O + Trans-Dodec-2-enoyl-[acyl-carrier protein] in the cytosol. 3-hydroxyacyl-[acyl-carrier-protein] dehydratase (n-C12:0) (EC 4.2.1.59), encoded by fabA [WP_004409178_1] or WP_038122755.1.
- H+ + NADH + Trans-Dodec-2-enoyl-[acyl-carrier protein] => Dodecanoyl-ACP (n-C12:0ACP) + NAD+ in the cytosol. Enoyl-[acyl-carrier-protein] reductase (NADH) (n-C12:0) (EC 2.3.1.-), no gene assigned.
- Dodecanoyl-ACP (n-C12:0ACP) + H2O => Acyl carrier protein + Dodecanoate (n-C12:0) + H+ in the cytosol. Fatty-acyl-ACP hydrolase (EC 3.1.2.21), encoded by QMG91_RS22570 [WP_004402959_1].
- Acyl carrier protein + ATP + Octanoate (n-C8:0) => AMP + Octanoyl-ACP (n-C8:0ACP) + Diphosphate in the cytosol. Acyl-[acyl-carrier-protein] synthetase  (n-C8:0) (EC 6.2.1.), encoded by WP_022551223.1.
- H2O + Octanoyl-ACP (n-C8:0ACP) => Acyl carrier protein + H+ + Octanoate (n-C8:0) in the cytosol. Fatty-acyl-ACP hydrolase (EC 3.1.2.21), encoded by QMG91_RS22570 [WP_004402959_1].
- Decanoyl-ACP (n-C10:0ACP) + H2O => Acyl carrier protein + Decanoate (n-C10:0) + H+ in the cytosol. Fatty-acyl-ACP hydrolase (EC 3.1.2.21), encoded by QMG91_RS22570 [WP_004402959_1].
- 2 D-Alanine + ATP <=> ADP + D-Alanyl-D-alanine + H+ + Phosphate in the cytosol. D-alanine-D-alanine ligase (reversible) (EC 6.3.2.4), encoded by WP_022561435.1.
- D-Alanyl-D-alanine + ATP + UDP-N-acetylmuramoyl-L-alanyl-D-gamma-glutamyl-meso-2,6-diaminopimelate => ADP + H+ + Phosphate + UDP-N-acetylmuramoyl-L-alanyl-D-glutamyl-meso-2,6-diaminopimeloyl-D-alanyl-D-alanine in the cytosol. UDP-N-acetylmuramoyl-L-alanyl-D-glutamyl-meso-2,6-diaminopimeloyl-D-alanyl-D-alanine synthetase (EC 6.3.2.10), encoded by WP_022549608.1.
- Undecaprenyl phosphate + UDP-N-acetylmuramoyl-L-alanyl-D-glutamyl-meso-2,6-diaminopimeloyl-D-alanyl-D-alanine => Undecaprenyl-diphospho-N-acetylmuramoyl-L-alanyl-D-glutamyl-meso-2,6-diaminopimeloyl-D-alanyl-D-alanine + UMP in the cytosol. Phospho-N-acetylmuramoyl-pentapeptide-transferase (meso-2,6-diaminopimelate) (EC 2.7.8.13), encoded by mraY [WP_004397727_1].
- UDP-N-acetyl-D-glucosamine + Undecaprenyl-diphospho-N-acetylmuramoyl-L-alanyl-D-glutamyl-meso-2,6-diaminopimeloyl-D-alanyl-D-alanine => H+ + Undecaprenyl-diphospho-N-acetylmuramoyl-(N-acetylglucosamine)-L-ala-D-glu-meso-2,6-diaminopimeloyl-D-ala-D-ala + UDP in the cytosol. UDP-N-acetylglucosamine-N-acetylmuramyl-(pentapeptide)pyrophosphoryl-undecaprenol N-acetylglucosamine transferase (EC 2.4.1.227), encoded by WP_022549610.1.
- ATP [cytosol] + CoA [cytosol] + Decanoate (n-C10:0) [periplasm] + H+ [periplasm] => AMP [cytosol] + Decanoyl-CoA (n-C10:0CoA) [cytosol] + H+ [cytosol] + Diphosphate [cytosol]. Fatty-acid-CoA ligase (decanoate transport via vectoral Co-A coupling), encoded by fadD [WP_004407435_1].
- Decanoyl-CoA (n-C10:0CoA) + H2O => CoA + Decanoate (n-C10:0) + H+ in the cytosol. Fatty-acid-CoA thioesterase (decanoate) (EC 3.1.2.2), encoded by WP_022550105.1.
- ATP [cytosol] + CoA [cytosol] + Dodecanoate (n-C12:0) [periplasm] + H+ [periplasm] => AMP [cytosol] + Dodecanoyl-CoA (n-C12:0CoA) [cytosol] + H+ [cytosol] + Diphosphate [cytosol]. Fatty-acid-CoA ligase (dodecanoate transport via vectoral Co-A coupling), encoded by fadD [WP_004407435_1].
- Dodecanoyl-CoA (n-C12:0CoA) + H2O => CoA + Dodecanoate (n-C12:0) + H+ in the cytosol. Fatty-acid-CoA thioesterase (dodecanoate) (EC 3.1.2.2), encoded by WP_022550105.1.
- ATP [cytosol] + CoA [cytosol] + H+ [periplasm] + Tetradecanoate (n-C14:0) [periplasm] => AMP [cytosol] + H+ [cytosol] + Diphosphate [cytosol] + Tetradecanoyl-CoA (n-C14:0CoA) [cytosol]. Fatty-acid-CoA ligase (tetradecanoate transport via vectoral Co-A coupling), encoded by fadD [WP_004407435_1].
- H2O + Tetradecanoyl-CoA (n-C14:0CoA) => CoA + H+ + Tetradecanoate (n-C14:0) in the cytosol. Fatty-acid-CoA thioesterase (tetradecanoate) (EC 3.1.2.2), encoded by WP_004403402.1 or WP_022550105.1.
- ATP [cytosol] + CoA [cytosol] + H+ [periplasm] + Tetradecenoate (n-C14:1) [periplasm] => AMP [cytosol] + H+ [cytosol] + Diphosphate [cytosol] + Tetradecenoyl-CoA (n-C14:1CoA) [cytosol]. Fatty-acid-CoA ligase (tetradecenoate transport via vectoral Co-A coupling), encoded by fadD [WP_004407435_1].
- H2O + Tetradecenoyl-CoA (n-C14:1CoA) => CoA + H+ + Tetradecenoate (n-C14:1) in the cytosol. Fatty-acid-CoA thioesterase (tetradecenoate), encoded by WP_022550105.1.
- ATP [cytosol] + CoA [cytosol] + H+ [periplasm] + Hexadecanoate (n-C16:0) [periplasm] => AMP [cytosol] + H+ [cytosol] + Palmitoyl-CoA (n-C16:0CoA) [cytosol] + Diphosphate [cytosol]. Fatty-acid-CoA ligase (hexadecanoate transport via vectoral Co-A coupling), encoded by fadD [WP_004407435_1].
- H2O + Palmitoyl-CoA (n-C16:0CoA) => CoA + H+ + Hexadecanoate (n-C16:0) in the cytosol. Fatty-acid-CoA thioesterase (hexadecanoate) (EC 3.1.2.22), encoded by WP_004403402.1 or WP_022550105.1.
- ATP [cytosol] + CoA [cytosol] + H+ [periplasm] + Hexadecenoate (n-C16:1) [periplasm] => AMP [cytosol] + H+ [cytosol] + Hexadecenoyl-CoA (n-C16:1CoA) [cytosol] + Diphosphate [cytosol]. Fatty-acid-CoA ligase (hexadecenoate transport via vectoral Co-A coupling), encoded by fadD [WP_004407435_1].
- H2O + Hexadecenoyl-CoA (n-C16:1CoA) => CoA + H+ + Hexadecenoate (n-C16:1) in the cytosol. Fatty-acid-CoA thioesterase (hexadecenoate), encoded by WP_004403402.1 or WP_022550105.1.
- ATP [cytosol] + CoA [cytosol] + H+ [periplasm] + Octadecanoate (n-C18:0) [periplasm] => AMP [cytosol] + H+ [cytosol] + Diphosphate [cytosol] + Stearoyl-CoA (n-C18:0CoA) [cytosol]. Fatty-acid-CoA ligase (octadecanoate transport via vectoral Co-A coupling), encoded by fadD [WP_004407435_1].
- H2O + Stearoyl-CoA (n-C18:0CoA) => CoA + H+ + Octadecanoate (n-C18:0) in the cytosol. Fatty-acid-CoA thioesterase (octadecanoate) (EC 3.1.2.2), encoded by WP_022550105.1.
- ATP [cytosol] + CoA [cytosol] + H+ [periplasm] + Octadecenoate (n-C18:1) [periplasm] => AMP [cytosol] + H+ [cytosol] + Octadecenoyl-CoA (n-C18:1CoA) [cytosol] + Diphosphate [cytosol]. Fatty-acid-CoA ligase (octadecenoate transport via vectoral Co-A coupling), encoded by fadD [WP_004407435_1].
- H2O + Octadecenoyl-CoA (n-C18:1CoA) => CoA + H+ + Octadecenoate (n-C18:1) in the cytosol. Fatty-acid-CoA thioesterase (octadecenoate), encoded by WP_022550105.1.
- ATP [cytosol] + CoA [cytosol] + H+ [periplasm] + Hexanoate (n-C6:0) [periplasm] => AMP [cytosol] + H+ [cytosol] + Hexanoyl-CoA (n-C6:0CoA) [cytosol] + Diphosphate [cytosol]. Fatty-acid-CoA ligase (hexanoate transport via vectoral Co-A coupling), encoded by fadD [WP_004407435_1].
- H2O + Hexanoyl-CoA (n-C6:0CoA) => CoA + H+ + Hexanoate (n-C6:0) in the cytosol. Fatty-acid-CoA thioesterase (hexanoate), encoded by WP_022550105.1.
- ATP [cytosol] + CoA [cytosol] + H+ [periplasm] + Octanoate (n-C8:0) [periplasm] => AMP [cytosol] + H+ [cytosol] + Octanoyl-CoA (n-C8:0CoA) [cytosol] + Diphosphate [cytosol]. Fatty-acid-CoA ligase (octanoate transport via vectoral Co-A coupling), encoded by fadD [WP_004407435_1].
- H2O + Octanoyl-CoA (n-C8:0CoA) => CoA + H+ + Octanoate (n-C8:0) in the cytosol. Fatty-acid-CoA thioesterase (octanoate), encoded by WP_022550105.1.
- Acetyl-CoA + D-Glucosamine 1-phosphate => N-Acetyl-D-glucosamine 1-phosphate + CoA + H+ in the cytosol. Glucosamine-1-phosphate N-acetyltransferase (EC 2.3.1.157), encoded by WP_022552162.1.
- N-Acetyl-D-glucosamine 1-phosphate + H+ + UTP => Diphosphate + UDP-N-acetyl-D-glucosamine in the cytosol. UDP-N-acetylglucosamine diphosphorylase (EC 2.7.7.23), encoded by WP_022552162.1.
- Phosphoenolpyruvate + UDP-N-acetyl-D-glucosamine => Phosphate + UDP-N-acetyl-3-O-(1-carboxyvinyl)-D-glucosamine in the cytosol. UDP-N-acetylglucosamine 1-carboxyvinyltransferase (EC 2.5.1.7), encoded by WP_022551577.1 or WP_022552029.1.
- H+ + NADPH + UDP-N-acetyl-3-O-(1-carboxyvinyl)-D-glucosamine => NADP+ + UDP-N-acetylmuramate in the cytosol. UDP-N-acetylenolpyruvoylglucosamine reductase (EC 1.3.1.98), encoded by WP_022551814.1 or WP_038199790.1.
- L-Alanine + ATP + UDP-N-acetylmuramate => ADP + H+ + Phosphate + UDP-N-acetylmuramoyl-L-alanine in the cytosol. UDP-N-acetylmuramoyl-L-alanine synthetase (EC 6.3.2.8), encoded by WP_022549611.1.
- ATP + D-Glutamate + UDP-N-acetylmuramoyl-L-alanine => ADP + H+ + Phosphate + UDP-N-acetylmuramoyl-L-alanyl-D-glutamate in the cytosol. UDP-N-acetylmuramoyl-L-alanyl-D-glutamate synthetase (EC 6.3.2.9), encoded by WP_022600787.1.
- Meso-2,6-Diaminoheptanedioate + ATP + UDP-N-acetylmuramoyl-L-alanyl-D-glutamate => ADP + H+ + Phosphate + UDP-N-acetylmuramoyl-L-alanyl-D-gamma-glutamyl-meso-2,6-diaminopimelate in the cytosol. UDP-N-acetylmuramoyl-L-alanyl-D-glutamyl-meso-2,6-diaminopimelate synthetase (EC 6.3.2.13), encoded by WP_022549607.1 or WP_022560780.1.
- DTTP + D-Glucose 1-phosphate + H+ => DTDPglucose + Diphosphate in the cytosol. Glucose-1-phosphate thymidylyltransferase (EC 2.7.7.24), encoded by WP_022552012.1 or WP_022552015.1.
- DTDPglucose => DTDP-4-dehydro-6-deoxy-D-glucose + H2O in the cytosol. DTDPglucose 4,6-dehydratase (EC 4.2.1.46), encoded by WP_022550889.1 or WP_022552016.1 or WP_022560701.1.
- DTDP-4-dehydro-6-deoxy-D-glucose => DTDP-4-dehydro-6-deoxy-L-mannose in the cytosol. DTDP-4-dehydrorhamnose 3,5-epimerase (EC 5.1.3.13), encoded by WP_022552013.1.
- DTDP-4-dehydro-6-deoxy-L-mannose + H+ + NADPH => DTDP-L-rhamnose + NADP+ in the cytosol. DTDP-4-dehydrorhamnose reductase (EC 1.1.1.133), encoded by WP_022552014.1.
- D-Glucose 1-phosphate + H+ + UTP => Diphosphate + UDPglucose in the cytosol. UTP-glucose-1-phosphate uridylyltransferase (irreversible) (EC 2.7.7.9), encoded by WP_004405144.1.
- H2O + 2 NAD+ + UDPglucose => 3 H+ + 2 NADH + UDP-D-glucuronate in the cytosol. UDPglucose 6-dehydrogenase (EC 1.1.1.22), encoded by WP_022552003.1 or WP_022552018.1.
- D-Fructose 6-phosphate + L-Glutamine => D-Glucosamine 6-phosphate + L-Glutamate in the cytosol. Glutamine-fructose-6-phosphate transaminase (EC 2.6.1.16), encoded by WP_022551516.1.
- D-Glucosamine 1-phosphate <=> D-Glucosamine 6-phosphate in the cytosol. Phosphoglucosamine mutase (EC 5.4.2.10), encoded by WP_022551468.1.
- D-Glutamate <=> L-Glutamate in the cytosol. Glutamate racemase (EC 5.1.1.3), encoded by WP_004404549.1.
- H2O + 1D-myo-Inositol 1-phosphate => Myo-Inositol + Phosphate in the cytosol. Myo-inositol 1-phosphatase (EC 3.1.3.25), encoded by suhB [WP_004401962_1].
- H2O + 0.02 Phosphatidylethanolamine (ecoli) => H+ + 0.36 Hexadecanoate (n-C16:0) + 0.07 Hexadecenoate (n-C16:1) + 0.5 Octadecenoate (n-C18:1) + 0.02 Tetradecanoate (n-C14:0) + 0.05 Tetradecenoate (n-C14:1) + 0.02 Acyl-glycerophosphoethanolamine (E.coli) in the cytosol. Phosphlipase A (phosphatidylethanolamine), no gene assigned.
- H2O + 0.02 Acyl-glycerophosphoethanolamine (E.coli) => Sn-Glycero-3-phosphoethanolamine + H+ + 0.36 Hexadecanoate (n-C16:0) + 0.07 Hexadecenoate (n-C16:1) + 0.5 Octadecenoate (n-C18:1) + 0.02 Tetradecanoate (n-C14:0) + 0.05 Tetradecenoate (n-C14:1) in the cytosol. Lysophospholipase L (acyl-glycerophosphoethanolamine), no gene assigned.
- H2O + Undecaprenyl diphosphate => H+ + Phosphate + Undecaprenyl phosphate in the cytosol. Undecaprenyl-diphosphatase, encoded by QMG91_RS03175 [WP_022551500_1].
- H2O + Undecaprenyl diphosphate => H+ + Phosphate + Undecaprenyl phosphate in the extracellular space. Undecaprenyl-diphosphatase (periplasm), encoded by QMG91_RS03175 [WP_022551500_1].

Genes: fabA, WP_038122755.1, fabG, WP_022549935.1, QMG91_RS04540, WP_022561150.1, QMG91_RS24360, WP_022550004.1, WP_022550276.1, WP_022551190.1, WP_022561423.1, WP_038200038.1, WP_022551223.1, WP_022561435.1, QMG91_RS22570, WP_022550105.1, WP_004403402.1, fadD, WP_022552162.1, WP_022552012.1, WP_022552015.1, WP_004405144.1, WP_022551516.1, WP_004404549.1, suhB, mraY, WP_022551468.1, WP_022552013.1, WP_022552014.1, WP_022550889.1, WP_022552016.1, WP_022560701.1, WP_022549607.1, WP_022560780.1, WP_022551577.1, WP_022552029.1, WP_022549610.1, WP_022600787.1, WP_022549611.1, WP_022551814.1, WP_038199790.1, QMG91_RS03175, WP_022552003.1, WP_022552018.1, WP_022549608.1